L-isoleucine biosynthesis in Brevundimonas naejangsanensis

Class: Amino-acid biosynthesis. Proteins placed by automatic annotation (unreviewed entries).

Sub-pathway: 2-oxobutanoate from L-threonine
Step 1 of 1: threonine ammonia-lyase (EC 4.3.1.19). Genes: ilvA (DA69_10215, A0A172Y7A8), ilvA (D8I30_07355, A0A494RTH1)
  L-threonine = 2-oxobutanoate + NH4(+) [RHEA:22108]

Sub-pathway: L-isoleucine from 2-oxobutanoate
Step 1 of 4: acetolactate synthase (EC 2.2.1.6). Genes: DA69_11520 (A0A172Y838), D8I30_06020 (A0A494RF20)
  2 pyruvate + H(+) = (2S)-2-acetolactate + CO2 [RHEA:25249]
Step 2 of 4: ketol-acid reductoisomerase (NADP(+)) (EC 1.1.1.86); ketol-acid reductoisomerase [NAD(P)(+)] (EC 1.1.1.383). Genes: ilvC (DA69_11515, A0A172Y8F6), ilvC (D8I30_06025, A0A494RLB9)
  (2R)-2,3-dihydroxy-3-methylbutanoate + NADP(+) = (2S)-2-acetolactate + NADPH + H(+) [RHEA:22068]
  (2R,3R)-2,3-dihydroxy-3-methylpentanoate + NADP(+) = (S)-2-ethyl-2-hydroxy-3-oxobutanoate + NADPH + H(+) [RHEA:13493]
Step 4 of 4: branched-chain-amino-acid transaminase (EC 2.6.1.42). Genes: ilvE (DA69_01790, A0A172Y315), ilvE (DA69_11535, A0A172Y7V1), ilvE (D8I30_01560, A0A494RD09)
  L-leucine + 2-oxoglutarate = 4-methyl-2-oxopentanoate + L-glutamate [RHEA:18321]
  L-valine + 2-oxoglutarate = 3-methyl-2-oxobutanoate + L-glutamate [RHEA:24813]
  L-isoleucine + 2-oxoglutarate = (S)-3-methyl-2-oxopentanoate + L-glutamate [RHEA:24801]
Step 4 of 4: branched-chain-amino-acid transaminase (EC 2.6.1.42). Genes: ilvE (D8I30_06005, A0A494REK8)
  L-isoleucine + 2-oxoglutarate = (S)-3-methyl-2-oxopentanoate + L-glutamate [RHEA:24801]
  L-valine + 2-oxoglutarate = 3-methyl-2-oxobutanoate + L-glutamate [RHEA:24813]
  L-leucine + 2-oxoglutarate = 4-methyl-2-oxopentanoate + L-glutamate [RHEA:18321]
